LPS core biosynthesis in Ruegeria faecimaris

Class: Bacterial outer membrane biogenesis. Proteins placed by automatic annotation (unreviewed entries).

Member: lipid IVA 3-deoxy-D-manno-octulosonic acid transferase (EC 2.4.99.12). Genes: SAMN06265380_1011190 (A0A521BV16), SAMN06265380_105129 (A0A521D9Z5)
  lipid IVA (E. coli) + CMP-3-deoxy-beta-D-manno-octulosonate = alpha-Kdo-(2->6)-lipid IVA (E. coli) + CMP + H(+) [RHEA:28066]
